Pathway: Two-component system - Chryseotalea sp. WA131a
KEGG pathway chrw02020
Organism: Chryseotalea sp. WA131a (Prokaryotes > Bacteria > Bacteroidota > Chryseotalea)
The steps and any description are KEGG's general ones. This genome's genes are matched to them by orthology.
Only part of this genome's gene assignments is listed here.
Class: Environmental Information Processing > Signal transduction

Two-component signal transduction systems enable bacteria to sense, respond, and adapt to changes in their environment or in their intracellular state. Each two-component system consists of a sensor protein-histidine kinase (HK) and a response regulator (RR). In the prototypical two-component pathway, the sensor HK phosphorylates its own conserved His residue in response to a signal(s) in the environment. Subsequently, the phosphoryl group of HK is transferred onto a specific Asp residue on the RR. The activated RR can then effect changes in cellular physiology, often by regulating gene expression. Two-component pathways thus often enable cells to sense and respond to stimuli by inducing changes in transcription.

## Interactions and regulation (reference wiring, genes placed by orthology)
Key: -> activation, -| inhibition, => induced expression, =| repressed expression, --- binding, -+- dissociation, ..> indirect effect, -/- lost interaction, ... state change.
Hydrogen is linked to KA713_06200 [hupU] (relation type not given)

## Genes
dnaA (KA713_00005): chromosomal replication initiator protein [K02313]
rpoN (KA713_08295): RNA polymerase sigma-54 factor [K03092]
KA713_06785: chemotaxis protein CheB [K03412; EC 3.1.1.61, 3.5.1.44]
ccoN (KA713_08090): cytochrome c oxidase cbb3-type subunit I/II [K15862; EC 7.1.1.9]
KA713_06200: hydrogenase [K23548; EC 1.12.99.6]
KA713_18325: hypothetical protein [K25307; EC 3.1.3.48]
